Selenocysteinyl-tRNA(Sec) biosynthesis in Tubulinosema ratisbonensis

Class: Aminoacyl-tRNA biosynthesis. Proteins placed by automatic annotation (unreviewed entries).

Other members. Genes: TUBRATIS_26030 (A0A437AII4)
